Teichoic acid biosynthesis - Streptococcus ruminicola
KEGG pathway srum00552
Organism: Streptococcus ruminicola (Prokaryotes > Bacteria > Bacilli > Streptococcus)
Genes are placed on KEGG's reference pathway by orthology. The organism may not use every step.
Class: Metabolism > Glycan biosynthesis and metabolism

Teichoic acids (TAs) are a class of cell surface glycopolymers found in the cell wall of Gram-positive bacteria. They are anionic polymers consisting of glycerol phosphate (GroP) or ribitol phosphate (RboP) repeat units linked by phosphodiester bonds. There are two types of teichoic acids: wall teichoic acid (WTA), which is attached to peptidoglycan by a disaccharide linkage unit, and lipoteichoic acid (LTA), which is attached to the plasma membrane by the Glc-DAG anchor. The repat units of both WTA and LTA may further be modified by glycosyl residues and/or D-alanine esters, generating structural variations.

Reactions:
- di-trans,poly-cis-Undecaprenyl diphosphate => di-trans,poly-cis-Undecaprenyl phosphate. di-trans,poly-cis-Undecaprenyl diphosphate + H2O <=> di-trans,poly-cis-Undecaprenyl phosphate + Orthophosphate (R05627, EC 3.6.1.27). Catalysed by undecaprenyl-diphosphatase: GPZ88_06085; undecaprenyl-diphosphatase: GPZ88_02345.
- D-Alanine + (DAG)1 (Glc)2 (GlcNAc)1 (Gro)2 (*)1 (P)2 => (Ala)1 (DAG)1 (Glc)2 (GlcNAc)1 (Gro)2 (*)1 (P)2. ATP + D-Alanine + G13185 <=> AMP + Diphosphate + G13186 (R12812, EC 6.1.1.13). Catalysed by D-alanine--poly(phosphoribitol) ligase subunit 1: dltA (GPZ88_03430); membrane protein involved in D-alanine export: dltB (GPZ88_03425); D-alanine transfer protein: dltD (GPZ88_03415); D-alanine--poly(phosphoribitol) ligase subunit 2: dltC (GPZ88_03420).
- D-Alanine + (DAG)1 (Gal)2 (Glc)1 (Gro)2 (*)1 (P)2 => (Ala)1 (DAG)1 (Gal)2 (Glc)1 (Gro)2 (*)1 (P)2. ATP + D-Alanine + G13192 <=> AMP + Diphosphate + G13193 (R12904, EC 6.1.1.13). Catalysed by D-alanine--poly(phosphoribitol) ligase subunit 1: dltA; membrane protein involved in D-alanine export: dltB; D-alanine transfer protein: dltD; D-alanine--poly(phosphoribitol) ligase subunit 2: dltC.
- UDP-N-acetyl-D-glucosamine + di-trans,poly-cis-Undecaprenyl phosphate => N-Acetyl-alpha-D-glucosaminyl-diphospho-ditrans,octacis-undecaprenol. UDP-N-acetyl-D-glucosamine + di-trans,poly-cis-Undecaprenyl phosphate <=> N-Acetyl-alpha-D-glucosaminyl-diphospho-ditrans,octacis-undecaprenol + UMP (R12859, EC 2.7.8.33). Catalysed by UDP-GlcNAc:undecaprenyl-phosphate/decaprenyl-phosphate GlcNAc-1-phosphate transferase: GPZ88_06095.
- D-Alanine + alpha-Glycosylated WTA => (Ala)1 (Glc)1 (GlcNAc)1 (Gro)2 (ManNAc)1 (*)1 (P)2 (PP-Und)1. ATP + D-Alanine + alpha-Glycosylated WTA <=> AMP + Diphosphate + G13180 (R12863, EC 6.1.1.13). Catalysed by D-alanine--poly(phosphoribitol) ligase subunit 1: dltA; membrane protein involved in D-alanine export: dltB; D-alanine transfer protein: dltD; D-alanine--poly(phosphoribitol) ligase subunit 2: dltC.
- D-Alanine + beta-Glycosylated WTA => (Ala)1 (Glc)1 (GlcNAc)1 (Gro)1 (ManNAc)1 (Rib-ol)2 (*)1 (P)3 (PP-Und)1. ATP + D-Alanine + beta-Glycosylated WTA <=> AMP + Diphosphate + G13171 (R12867, EC 6.1.1.13). Catalysed by D-alanine--poly(phosphoribitol) ligase subunit 1: dltA; membrane protein involved in D-alanine export: dltB; D-alanine transfer protein: dltD; D-alanine--poly(phosphoribitol) ligase subunit 2: dltC.
- D-Alanine + alpha-O-GlcNAcylated WTA => (Ala)1 (GlcNAc)2 (Gro)2 (ManNAc)1 (Rib-ol)1 (*)1 (P)3 (PP-Und)1. ATP + D-Alanine + alpha-O-GlcNAcylated WTA <=> AMP + Diphosphate + G13175 (R12871, EC 6.1.1.13). Catalysed by D-alanine--poly(phosphoribitol) ligase subunit 1: dltA; membrane protein involved in D-alanine export: dltB; D-alanine transfer protein: dltD; D-alanine--poly(phosphoribitol) ligase subunit 2: dltC.
- D-Alanine + beta-O-GlcNAcylated WTA => (Ala)1 (GlcNAc)2 (Gro)2 (ManNAc)1 (Rib-ol)1 (*)1 (P)3 (PP-Und)1. ATP + D-Alanine + beta-O-GlcNAcylated WTA <=> AMP + Diphosphate + G13177 (R12873, EC 6.1.1.13). Catalysed by D-alanine--poly(phosphoribitol) ligase subunit 1: dltA; membrane protein involved in D-alanine export: dltB; D-alanine transfer protein: dltD; D-alanine--poly(phosphoribitol) ligase subunit 2: dltC.
- D-Alanine + (GlcNAc)2 (Gro)2 (ManNAc)1 (Rib-ol)1 (*)1 (P)3 (PP-Und)1 => (Ala)1 (GlcNAc)2 (Gro)2 (ManNAc)1 (Rib-ol)1 (*)1 (P)3 (PP-Und)1. ATP + D-Alanine + G13178 <=> AMP + Diphosphate + G13179 (R12875, EC 6.1.1.13). Catalysed by D-alanine--poly(phosphoribitol) ligase subunit 1: dltA; membrane protein involved in D-alanine export: dltB; D-alanine transfer protein: dltD; D-alanine--poly(phosphoribitol) ligase subunit 2: dltC.
- Phosphatidylglycerol + Glc2-DAG => GroP-Glc2DAG. Phosphatidylglycerol + Glc2-DAG <=> 1,2-Diacyl-sn-glycerol + GroP-Glc2DAG (R12900, EC 2.7.8.20). Catalysed by lipoteichoic acid synthase: GPZ88_00200.
- Phosphatidylglycerol + GroP-Glc2DAG => Polyglycerolphosphate lipoteichoic acid. n Phosphatidylglycerol + GroP-Glc2DAG <=> n 1,2-Diacyl-sn-glycerol + Polyglycerolphosphate lipoteichoic acid (R12901). Catalysed by lipoteichoic acid synthase: GPZ88_00200.
- UDP-D-glucose + 1,2-Diacyl-sn-glycerol => alpha-Glc-DAG. UDP-D-glucose + 1,2-Diacyl-sn-glycerol <=> UDP + alpha-Glc-DAG (R12902, EC 2.4.1.337). Catalysed by 1,2-diacylglycerol 3-alpha-glucosyltransferase: GPZ88_01815.
- Phosphatidylglycerol + GroP-Gal-Glc-DAG => Polyglycerolphosphate lipoteichoic acid. n Phosphatidylglycerol + GroP-Gal-Glc-DAG <=> n 1,2-Diacyl-sn-glycerol + Polyglycerolphosphate lipoteichoic acid (R12813). Catalysed by lipoteichoic acid synthase: GPZ88_00200.

Other genes on the map:
- GPZ88_00545: LytR family transcriptional regulator [K01005; EC 2.7.8.-]
- GPZ88_06315: LytR family transcriptional regulator [K01005; EC 2.7.8.-]
- GPZ88_08150: LytR family transcriptional regulator [K01005; EC 2.7.8.-]
